map04900 - Drosophila sechellia
KEGG pathway dse04900
Organism: Drosophila sechellia (Eukaryotes > Animals > Insects > Diptera)
Projected from a reference pathway through KEGG orthologs, so not all of it need apply to this organism.

Genes
  Sptr (6619812): sepiapterin reductase [K00072; EC 1.1.1.153]
  6619814: sepiapterin reductase [K00072; EC 1.1.1.153]
  Dhpr (6604986): dihydropteridine reductase [K00357; EC 1.5.1.34]
  ple (6611046): tyrosine 3-monooxygenase [K00501; EC 1.14.16.2]
  Pi3K92E (6619237): phosphatidylinositol 4,5-bisphosphate 3-kinase catalytic subunit delta isoform [K00922; EC 2.7.1.153]
  Lip3 (6606540): lipase 3 [K01052; EC 3.1.1.13]
  Lip4 (6612022): lipase 3 isoform X1 [K01052; EC 3.1.1.13]
  6612023: lipase 1 [K01052; EC 3.1.1.13]
  6613047: lipase 3 isoform X1 [K01052; EC 3.1.1.13]
  Pu (6615323): GTP cyclohydrolase 1 isoform X4 [K01495; EC 3.5.4.16]
  Ddc (6614650): aromatic-L-amino-acid decarboxylase isoform X1 [K01593; EC 4.1.1.28, 4.1.1.105]
  pr (6614772): 6-pyruvoyl tetrahydrobiopterin synthase [K01737; EC 4.2.3.12, 4.1.2.50]
  Pi3K21B (6621105): phosphatidylinositol 3-kinase regulatory subunit gamma isoform X1 [K02649]
  gskt (6612977): putative glycogen synthase kinase-3 homolog [K03083; EC 2.7.11.26]
  sgg (6620798): cyclin-dependent kinase 11B isoform X1 [K03083; EC 2.7.11.26]
  116801751: major heat shock 70 kDa protein Ba [K03283]
  Hsc70-1 (6605619): heat shock 70 kDa protein cognate 1 [K03283]
  Hsc70-4 (6606301): heat shock 70 kDa protein cognate 4 [K03283]
  Hsc70-2 (6606578): heat shock 70 kDa protein cognate 2 [K03283]
  6606753: major heat shock 70 kDa protein Ab [K03283]
  6606754: major heat shock 70 kDa protein Ab [K03283]
  Hsp68 (6607674): heat shock protein 68 [K03283]
  Hsp83 (6610586): heat shock protein 83 [K04079]
  Dop2R (6615076): dopamine D2-like receptor [K04145]
  TkR86C (6606928): tachykinin-like peptides receptor 86C isoform X1 [K04224]
  TkR99D (6612784): tachykinin-like peptides receptor 99D isoform X1 [K04224]
  Lgr1 (6616693): lutropin-choriogonadotropic hormone receptor [K04249]
  CrzR (6605430): gonadotropin-releasing hormone receptor isoform X1 [K04280]
  AkhR (6611428): gonadotropin-releasing hormone receptor isoform X1 [K04280]
  Dsor1 (6620447): dual specificity mitogen-activated protein kinase kinase dSOR1 isoform X1 [K04368; EC 2.7.12.2]
  rl (6620522): mitogen-activated protein kinase ERK-A isoform X1 [K04371; EC 2.7.11.24]
  crc (6618271): uncharacterized protein LOC6618271 isoform X1 [K04374]
  6620659: LOW QUALITY PROTEIN: uncharacterized protein LOC6620659 [K04374]
  hop (6617663): tyrosine-protein kinase hopscotch [K04447; EC 2.7.10.2]
  Jra (6608460): LOW QUALITY PROTEIN: transcription factor AP-1 [K04448]
  Akt (6606164): RAC serine/threonine-protein kinase [K04456; EC 2.7.11.1]
  nej (6617479): histone acetyltransferase p300 isoform X1 [K04498; EC 2.3.1.48]
  Med (6619505): mothers against decapentaplegic homolog 4 isoform X1 [K04501]
  Galphao (6608517): G protein alpha o subunit isoform X1 [K04534]
  Gbeta13F (6619996): guanine nucleotide-binding protein subunit beta-1 [K04536]
  Gbeta5 (6620177): guanine nucleotide-binding protein subunit beta-5 [K04539]
  Ggamma30A (6611795): guanine nucleotide-binding protein subunit gamma-e isoform X2 [K04547]
  Dh44-R2 (6608855): diuretic hormone receptor isoform X1 [K04578]
  Dh44-R1 (6609139): diuretic hormone receptor [K04578]
  Galphai (6611081): G protein alpha i subunit [K04630]
  Galphas (6615810): G protein alpha s subunit isoform X1 [K04632]
  6608872: G protein alpha q subunit isoform X1 [K04634]
  6608873: LOW QUALITY PROTEIN: G protein alpha q subunit [K04634]
  6608874: G protein alpha q subunit isoform X1 [K04634]
  Smr (6618589): uncharacterized protein LOC6618589 isoform X1 [K04650]
  sax (6608061): activin receptor type-1 isoform X2 [K04675; EC 2.7.11.30]
  Ca-alpha1D (6613668): voltage-dependent calcium channel type [K04851]
  Ca-alpha1T (6612310): voltage-dependent T-type calcium channel subunit alpha-1G isoform X1 [K04854]
  slo (6607786): calcium-activated potassium channel slowpoke isoform X1 [K04936]
  trp (6612774): transient receptor potential protein [K04967]
  Trpgamma (6614396): transient receptor potential-gamma protein isoform X1 [K04967]
  InR (6614334): insulin-like receptor [K05087; EC 2.7.10.1]
  Grd (6606135): gamma-aminobutyric acid receptor alpha-like [K05175]
  6620007: gamma-aminobutyric acid receptor subunit alpha-2 [K05175]
  Rdl (6604990): gamma-aminobutyric acid receptor subunit beta isoform X1 [K05181]
  Lcch3 (6620008): gamma-aminobutyric acid receptor subunit beta-like [K05181]
  GluRIB (6604995): glutamate receptor 1 [K05199]
  GluRIA (6620777): glutamate receptor 1 [K05199]
  Nmdar1 (6613956): glutamate [NMDA] receptor subunit 1 [K05208]
  Nmdar2 (6616001): glutamate receptor ionotropic, NMDA 2B isoform X1 [K05210]
  Ilp6 (6616142): probable insulin-like peptide 6 [K05459]
  norpA (6612511): 1-phosphatidylinositol 4,5-bisphosphate phosphodiesterase isoform X1 [K05858; EC 3.1.4.11]
  Plc21C (6617238): 1-phosphatidylinositol 4,5-bisphosphate phosphodiesterase classes I and II isoform X1 [K05858; EC 3.1.4.11]
  CrebB (6614852): cyclic AMP response element-binding protein [K05870]
  HDAC1 (6610808): histone deacetylase HDAC1 [K06067; EC 3.5.1.98]
  Hsl (6610042): hormone-sensitive lipase [K07188; EC 3.1.1.79]
  SREBP (6619395): sterol regulatory element-binding protein 1 [K07197]
  mTor (6617786): serine/threonine-protein kinase Tor [K07203; EC 2.7.11.1]
  betaTub85D (6607116): tubulin beta-2 chain [K07375]
  betaTub56D (6609946): tubulin beta-1 chain [K07375]
  betaTub65B (6611029): probable tubulin beta chain CG32396 [K07375]
  betaTub97EF (6618743): tubulin beta chain isoform X1 [K07375]
  betaTub60D (6618789): tubulin beta-3 chain isoform X1 [K07375]
  rut (6619554): Ca(2+)/calmodulin-responsive adenylate cyclase isoform X1 [K08041; EC 4.6.1.1]
  Ac76E (6619425): adenylate cyclase type 2 isoform X2 [K08042; EC 4.6.1.1]
  Ac3 (6619304): adenylate cyclase type 3 isoform X1 [K08043; EC 4.6.1.1]
  Ac78C (6616399): adenylyl cyclase 78C isoform X1 [K08048; EC 4.6.1.1]
  Ac13E (6620492): adenylate cyclase type 9 isoform X1 [K08049; EC 4.6.1.1]
  kar (6606626): monocarboxylate transporter 10 isoform X2 [K08187]
  Hr38 (6618183): probable nuclear hormone receptor HR38 [K08558]
  CrebA (6605789): cyclic AMP response element-binding protein [K09048]
  pnr (6606175): GATA-binding factor [K09183]
  scro (6620502): homeobox protein Nkx-2.1 isoform X1 [K09342]
  Lim3 (6614646): LIM/homeobox protein Lhx3 isoform X2 [K09374]
  CycD (6620005): G1/S-specific cyclin-D1 [K10151]
  Stat92E (6619260): signal transducer and transcription activator isoform X5 [K11224]
  6616216: estradiol 17-beta-dehydrogenase 8 [K13370; EC 1.1.1.62, 1.1.1.239]
  Duox (6613156): dual oxidase isoform X1 [K13411; EC 1.6.3.1, 1.11.1.-]
  put (6606376): activin receptor type-2B [K13596; EC 2.7.11.30]
  MED1 (6616482): mediator of RNA polymerase II transcription subunit 1 isoform X1 [K15144]
  MED14 (6610194): mediator of RNA polymerase II transcription subunit 14 [K15156]
  chico (6611937): insulin receptor substrate 1 [K16172]
  grn (6607310): GATA-binding factor [K17894]
  Actbeta (6620110): inhibin beta chain isoform X1 [K22687]
  Smox (6620171): mothers against decapentaplegic homolog 3 [K23605]
